A KEGG organism pathway
Organism: Paludihabitans sp. MB14-C6 (Prokaryotes > Bacteria > Clostridia > Paludihabitans)
Projected from a reference pathway through KEGG orthologs, so not all of it need apply to this organism.

[Reaction sequence 1 (genes listed for only part of it)]
1. D-Glyceraldehyde 3-phosphate + Pyruvate <=> 1-Deoxy-D-xylulose 5-phosphate. Pyruvate + D-Glyceraldehyde 3-phosphate <=> 1-Deoxy-D-xylulose 5-phosphate + CO2 (R05636, EC 2.2.1.7). Catalysed by 1-deoxy-D-xylulose-5-phosphate synthase: dxs (RBG61_13755).
2. 1-Deoxy-D-xylulose 5-phosphate => 2-C-Methyl-D-erythritol 4-phosphate. 2-C-Methyl-D-erythritol 4-phosphate + NADP+ <=> 1-Deoxy-D-xylulose 5-phosphate + NADPH + H+ (R05688, EC 1.1.1.267). Catalysed by 1-deoxy-D-xylulose-5-phosphate reductoisomerase: dxr (RBG61_02945).
3. 2-C-Methyl-D-erythritol 4-phosphate => 4-(Cytidine 5'-diphospho)-2-C-methyl-D-erythritol. 2-C-Methyl-D-erythritol 4-phosphate + CTP <=> 4-(Cytidine 5'-diphospho)-2-C-methyl-D-erythritol + Diphosphate (R05633, EC 2.7.7.60). Catalysed by 2-C-methyl-D-erythritol 4-phosphate cytidylyltransferase: ispD (RBG61_04235).
4. 4-(Cytidine 5'-diphospho)-2-C-methyl-D-erythritol => 2-Phospho-4-(cytidine 5'-diphospho)-2-C-methyl-D-erythritol. 4-(Cytidine 5'-diphospho)-2-C-methyl-D-erythritol + ATP <=> 2-Phospho-4-(cytidine 5'-diphospho)-2-C-methyl-D-erythritol + ADP (R05634, EC 2.7.1.148). Catalysed by 4-diphosphocytidyl-2-C-methyl-D-erythritol kinase: ispE (RBG61_11585).
5. 2-Phospho-4-(cytidine 5'-diphospho)-2-C-methyl-D-erythritol => 2-C-Methyl-D-erythritol 2,4-cyclodiphosphate. 2-Phospho-4-(cytidine 5'-diphospho)-2-C-methyl-D-erythritol <=> 2-C-Methyl-D-erythritol 2,4-cyclodiphosphate + CMP (R05637, EC 4.6.1.12). Catalysed by 2-C-methyl-D-erythritol 2,4-cyclodiphosphate synthase: ispF (RBG61_01550).
6. 2-C-Methyl-D-erythritol 2,4-cyclodiphosphate => 1-Hydroxy-2-methyl-2-butenyl 4-diphosphate. 2-C-Methyl-D-erythritol 2,4-cyclodiphosphate + 2 Reduced ferredoxin <=> 1-Hydroxy-2-methyl-2-butenyl 4-diphosphate + H2O + 2 Oxidized ferredoxin (R08689, EC 1.17.7.1). Catalysed by (E)-4-hydroxy-3-methylbut-2-enyl-diphosphate synthase: ispG (RBG61_02935). Alternatively: 1-Hydroxy-2-methyl-2-butenyl 4-diphosphate + H2O + Oxidized flavodoxin <=> 2-C-Methyl-D-erythritol 2,4-cyclodiphosphate + Reduced flavodoxin (R10859, EC 1.17.7.3). Catalysed by (E)-4-hydroxy-3-methylbut-2-enyl-diphosphate synthase: ispG.
7. 1-Hydroxy-2-methyl-2-butenyl 4-diphosphate => Isopentenyl diphosphate. Reaction R05884. No gene is listed for this step.
8. Isopentenyl diphosphate <=> Dimethylallyl diphosphate. Reaction R01123. No gene is listed for this step.

[Reaction sequence 2]
1. Dimethylallyl diphosphate + Isopentenyl diphosphate => Geranyl diphosphate. Dimethylallyl diphosphate + Isopentenyl diphosphate <=> Diphosphate + Geranyl diphosphate (R01658, EC 2.5.1.1). Catalysed by geranylgeranyl diphosphate synthase, type II: RBG61_13745.
2. Geranyl diphosphate + Isopentenyl diphosphate => trans,trans-Farnesyl diphosphate. Geranyl diphosphate + Isopentenyl diphosphate <=> Diphosphate + trans,trans-Farnesyl diphosphate (R02003, EC 2.5.1.10). Catalysed by geranylgeranyl diphosphate synthase, type II: RBG61_13745.
3. trans,trans-Farnesyl diphosphate + Isopentenyl diphosphate => Geranylgeranyl diphosphate. trans,trans-Farnesyl diphosphate + Isopentenyl diphosphate <=> Diphosphate + Geranylgeranyl diphosphate (R02061, EC 2.5.1.29). Catalysed by geranylgeranyl diphosphate synthase, type II: RBG61_13745.

[Further reactions]
trans,trans-Farnesyl diphosphate => di-trans,poly-cis-Undecaprenyl diphosphate. trans,trans-Farnesyl diphosphate + 8 Isopentenyl diphosphate <=> di-trans,poly-cis-Undecaprenyl diphosphate + 8 Diphosphate (R06447, EC 2.5.1.31). Catalysed by undecaprenyl diphosphate synthase: RBG61_02955.

The pathway described above: Terpenoid backbone biosynthesis - Paludihabitans sp. MB14-C6
KEGG pathway palm00900
Class: Metabolism > Metabolism of terpenoids and polyketides
